Type II secretion/Type IV pili in Kordiimonas pumila N18

Genome GCF_015240255.1 (Alphaproteobacteria); 9 of 27 orthologous groups present.

- GspC, Type II secretion system/type IV pili GspC/PulC/PilP protein, contains PDZ domain (COG3031): ICL80_RS15220 (WP_194213581.1, 291 aa)
- GspD, Type II/type III secretion systems/type IV pilus secretin GspD/PulD/PilQ/YscC/InvG/EscC/HrcC,GspD/ SctC family (COG1450): ICL80_RS15215 (WP_194213580.1, 659 aa)
- GspE, Type II secretion system/type IV pilus assembly ATPase GspE/PulE/PilB (COG2804): ICL80_RS15210 (WP_194213579.1, 496 aa)
- GspF, Type II secretion system/type IV pilus membrane platform protein GspF/PulF/PilC (COG1459): ICL80_RS15205 (WP_194213578.1, 405 aa)
- GspN, Type II secretion system protein GspN/PulN (COG6001): ICL80_RS15170 (WP_194213572.1, 247 aa)
- GspO, Type II secretion system/type IV prepilin peptidase GspO/PulO/PilD (COG1989): ICL80_RS15235 (WP_194213584.1, 192 aa)
- GspO, Type II secretion system/type IV prepilin peptidase GspO/PulO/PilD (COG2165): ICL80_RS15195 (WP_194213577.1, 122 aa), ICL80_RS15200 (WP_228073597.1, 152 aa)
- PulJ, Type II secretion system protein PulJ/XcpW (COG4795): ICL80_RS15190 (WP_194213576.1, 202 aa)
- PilF, Type IV pilus assembly pilotin PilF, contains TPR repeats (COG3063): ICL80_RS01850 (WP_194214433.1, 567 aa), ICL80_RS11945 (WP_194212558.1, 696 aa)
Not found in this genome: EpsS (COG6003), FimT (COG4970), GspL (COG4972), GspM (COG3166), GspS (COG6002), ComE (COG4796), PilO (COG3167), FimV (COG3170), PilA (COG4969), PilE (COG4968), PilJ (COG6004), PilT (COG2805), PilV (COG4967), PilW (COG4966), PilX (COG4726), PilY1 (COG3419), PilX2 (COG6006), PilY2 (COG6005)
